Sterol biosynthesis in Dichanthelium oligosanthes

Class: Steroid biosynthesis. Proteins placed by automatic annotation (unreviewed entries).

Member: 24-methylenesterol C-methyltransferase (EC 2.1.1.143). Genes: BAE44_0011772 (A0A1E5VPZ8)
  24-methylidenelophenol + S-adenosyl-L-methionine = (Z)-24-ethylidenelophenol + S-adenosyl-L-homocysteine + H(+) [RHEA:21044]
